Clusters of the STRING functional association network
Organism: Aggregatibacter actinomycetemcomitans
Each line gives the genes, then the name.

AMQ94378.1, AMQ94379.1, pgaA, pgaB, pgaC, hmsD -> Mixed, incl. Cell-substrate adhesion, and Nucleoside transport
sotB, AMQ93489.1, AMQ93496.1, AMQ93824.1, AMQ94236.1, AMQ94540.1 -> Cof family, and Regulation of protein transport
AMQ93192.1, rlmM, nrdR, degS, AMQ93365.1, uraH, AMQ93767.1, AMQ93768.1, AMQ93769.1, AMQ93770.1, cysQ, AMQ93773.1, AMQ93942.1, AMQ95029.1, AMQ95030.1, AMQ95031.1 -> Mixed, incl. Response to hypochlorite, and Nucleobase metabolic process
AMQ93767.1, AMQ93768.1, AMQ93769.1, AMQ93770.1, cysQ -> Mixed, incl. Oligopeptide transport, and Response to hypochlorite
AMQ93192.1, rlmM, nrdR, degS, AMQ95029.1, AMQ95030.1, AMQ95031.1 -> Mixed, incl. Cytochrome c, and Peptidase S1C
AMQ94522.1, AMQ94526.1, AMQ94528.1, AMQ94529.1, trmA, rsmJ, AMQ94533.1, AMQ94534.1, AMQ94535.1, AMQ94536.1, AMQ94537.1 -> Mostly uncharacterized, incl. Putative methyltransferase , and Cellular response to antibiotic
trmA, rsmJ, AMQ94533.1, AMQ94534.1, AMQ94535.1, AMQ94536.1 -> Mixed, incl. Putative methyltransferase , and Inorganic diphosphatase activity
AMQ93198.1, AMQ93522.1, AMQ93523.1, AMQ93524.1, AMQ93526.1, AMQ93553.1, AMQ93554.1, AMQ93833.1, AMQ93901.1, AMQ93902.1, AMQ94050.1, AMQ94051.1, AMQ94366.1, tsaA, lnt, corC, citC, citD, citE, citF, citG, AMQ94428.1, AMQ94429.1, AMQ94501.1, ybeY, AMQ94503.1, AMQ94555.1, metQ, AMQ94569.1, metN, AMQ95073.1, AMQ95074.1 -> Mixed, incl. Solute carrier family 13, and Transporter associated domain
AMQ93198.1, AMQ93526.1, AMQ93553.1, AMQ93554.1, AMQ93901.1, AMQ93902.1, AMQ94050.1, AMQ94051.1, AMQ94366.1, tsaA, lnt, corC, citC, citD, citE, citF, citG, AMQ94428.1, AMQ94429.1, AMQ94501.1, ybeY, AMQ94503.1, AMQ94555.1, metQ, AMQ94569.1, metN -> Mixed, incl. Solute carrier family 13, and Transporter associated domain
AMQ93526.1, AMQ94050.1, AMQ94051.1, lnt, corC, citC, citD, citE, citF, citG, AMQ94428.1, AMQ94429.1, AMQ94501.1, ybeY, AMQ94503.1, AMQ94555.1 -> Mixed, incl. Transporter associated domain, and acetyl-CoA metabolic process
lnt, corC, AMQ94501.1, ybeY, AMQ94503.1 -> Mixed, incl. GTP metabolic process, and Lipoprotein metabolic process
citC, citD, citE, citF, citG -> Citrate (pro-3S)-lyase activity, and GNAT domain
AMQ94366.1, tsaA, metQ, AMQ94569.1, metN -> Methionine transmembrane transporter activity, and Sodium/sulphate symporter, conserved site
AMQ93522.1, AMQ93523.1, AMQ93524.1, AMQ93833.1, AMQ95073.1, AMQ95074.1 -> Mixed, incl. Fatty acid elongation, and UPF0234-like, C-terminal
rimI, rsmC, AMQ94744.1, AMQ94745.1, AMQ94747.1 -> Mixed, incl. Acetyltransferase (GNAT) domain, and Phosphotransferase system, EIIB
AMQ93108.1, AMQ93109.1, AMQ93110.1, AMQ93111.1, AMQ95105.1, AMQ93112.1, AMQ93113.1, ACT75_00510, AMQ93115.1, AMQ93262.1, AMQ93263.1, AMQ93264.1, AMQ93265.1, zevB, zevA, AMQ93492.1, AMQ93493.1, AMQ93494.1, fbpC, AMQ93819.1, AMQ93820.1, AMQ93968.1, AMQ93969.1, fbpC-3, nikA, AMQ94100.1, AMQ94102.1, AMQ94103.1, AMQ94104.1, AMQ94105.1, AMQ94139.1, artM, artQ, AMQ94495.1, artP, AMQ94694.1, oppD, oppC, AMQ95171.1, AMQ94697.1, AMQ94698.1, AMQ94807.1, potC, potB, potA, AMQ94904.1, AMQ94905.1, AMQ94906.1, AMQ94907.1, AMQ94908.1, AMQ94909.1, AMQ94910.1, AMQ94911.1, ACT75_11035, AMQ95014.1, fbpC-2 -> ABC transporters, and Phosphorelay signal transduction system
zevB, zevA, AMQ93819.1, AMQ93820.1, nikA, AMQ94100.1, AMQ94102.1, AMQ94103.1, AMQ94104.1, AMQ94105.1, artM, artQ, AMQ94495.1, artP, AMQ94694.1, oppD, oppC, AMQ95171.1, AMQ94697.1, AMQ94698.1, AMQ94904.1, AMQ94905.1, AMQ94906.1, AMQ94907.1, AMQ94908.1, AMQ94909.1, AMQ94910.1, AMQ94911.1 -> Mixed, incl. Binding-protein-dependent transport system inner membrane component, and Peptide transport
zevB, zevA, AMQ93819.1, AMQ93820.1, nikA, AMQ94694.1, oppD, oppC, AMQ95171.1, AMQ94697.1, AMQ94698.1, AMQ94904.1, AMQ94905.1, AMQ94906.1, AMQ94907.1, AMQ94908.1, AMQ94909.1, AMQ94910.1, AMQ94911.1 -> Mixed, incl. Cationic antimicrobial peptide (CAMP) resistance, and beta-Lactam resistance
nikA, AMQ94694.1, oppD, oppC, AMQ94697.1, AMQ94698.1, AMQ94904.1, AMQ94905.1, AMQ94906.1, AMQ94907.1, AMQ94908.1 -> Mixed, incl. Solute-binding protein family 5, and Oligopeptide/dipeptide ABC transporter, C-terminal
AMQ94694.1, oppD, oppC, AMQ94697.1, AMQ94698.1 -> beta-Lactam resistance
AMQ94904.1, AMQ94905.1, AMQ94906.1, AMQ94907.1, AMQ94908.1 -> Cationic antimicrobial peptide (CAMP) resistance
zevB, zevA, AMQ94909.1, AMQ94910.1, AMQ94911.1 -> Nickel cation transport, and Sigma-54 interaction domain, ATP-binding site 1
AMQ94103.1, AMQ94104.1, AMQ94105.1, artM, artQ, AMQ94495.1, artP -> Amino acid ABC transporter, permease protein, 3-TM domain, and Ligand-gated channel activity
AMQ93108.1, AMQ93109.1, AMQ93110.1, AMQ93111.1, AMQ95105.1, AMQ93112.1, AMQ93113.1, ACT75_00510, AMQ93115.1, AMQ93262.1, AMQ93263.1, AMQ93264.1, AMQ93265.1, AMQ93492.1, AMQ93493.1, AMQ93494.1, fbpC, AMQ93968.1, AMQ93969.1, fbpC-3, AMQ94139.1, AMQ94807.1, potC, potB, potA, ACT75_11035, AMQ95014.1, fbpC-2 -> Mixed, incl. Organic cation transport, and MetI-like superfamily
AMQ93113.1, ACT75_00510, AMQ93115.1, AMQ93262.1, AMQ93263.1, AMQ93264.1, AMQ93265.1, AMQ93492.1, AMQ93493.1, AMQ93494.1, fbpC, AMQ93968.1, AMQ93969.1, fbpC-3, AMQ94139.1, AMQ94807.1, potC, potB, potA, ACT75_11035, AMQ95014.1, fbpC-2 -> Organic cation transport, and MetI-like superfamily
AMQ93113.1, ACT75_00510, AMQ93115.1, AMQ93492.1, AMQ93493.1, AMQ93494.1, fbpC, AMQ93968.1, AMQ93969.1, fbpC-3, ACT75_11035, AMQ95014.1, fbpC-2 -> Ferric binding protein, and Iron transport
rpsA, pcnB, hrpA, rnr, rph, rho, rhlB, srmB, pnp, rraA, tmcA, rne, rnd -> RNA degradation, and RNA helicase activity
AMQ93113.1, ACT75_00510, AMQ93115.1, AMQ93492.1, AMQ93493.1, AMQ93494.1, fbpC -> Ferric binding protein, and Transport-associated OB, type 2
pcnB, rho, rhlB, srmB, pnp, rraA, rne -> ATP-dependent activity, acting on RNA, and mRNA metabolic process
AMQ94139.1, AMQ94807.1, potC, potB, potA -> Polyamine transport, and Ornithine carbamoyltransferase activity
AMQ93108.1, AMQ93109.1, AMQ93110.1, AMQ93111.1, AMQ95105.1, AMQ93112.1 -> Mixed, incl. Protein phosphorylation, and DNA binding HTH domain, Fis-type
AMQ93030.1, AMQ93533.1, AMQ93534.1, AMQ93876.1, AMQ94017.1, AMQ94018.1, AMQ94019.1, AMQ94045.1, AMQ94046.1, cydC, AMQ94116.1, AMQ94117.1, AMQ94118.1, AMQ94122.1, AMQ94727.1, cydB, ybgE, AMQ94804.1, cydC-2, cydD, AMQ94950.1 -> Mixed, incl. Type 1 protein exporter, and Glycine betaine transport
AMQ93030.1, AMQ93533.1, AMQ93534.1, AMQ94017.1, AMQ94018.1, AMQ94019.1, AMQ94045.1, AMQ94046.1, AMQ94727.1, cydB, ybgE, cydC-2, cydD -> Mixed, incl. Modified amino acid transport, and Aerobic electron transport chain
AMQ94727.1, cydB, ybgE, cydC-2, cydD -> Aerobic electron transport chain, and Oligopeptide transport
AMQ93030.1, AMQ93533.1, AMQ93534.1, AMQ94045.1, AMQ94046.1 -> Glycine betaine transport, and MerR-type HTH domain
cydC, AMQ94116.1, AMQ94118.1, AMQ94122.1, AMQ94950.1 -> Type 1 protein exporter, and Rhodanese Homology Domain
AMQ93199.1, modA, modB, modC, selD, AMQ93399.1, ACT75_02460, AMQ93462.1, tldD, AMQ93465.1, AMQ93466.1, AMQ93467.1, modA-2, AMQ93469.1, AMQ93470.1, tusA, mobB, selA, selB, AMQ93848.1, AMQ93849.1, mogA, AMQ94304.1, pmbA, mobA, moeB, moeA, AMQ94962.1, AMQ94963.1, AMQ95050.1, moaA, moaC, moaD, moaE -> Mixed, incl. Prosthetic group metabolic process, and Molybdate ion transport
AMQ93199.1, modA, modB, modC, selD, AMQ93399.1, AMQ93465.1, AMQ93466.1, AMQ93467.1, modA-2, AMQ93469.1, AMQ93470.1, tusA, mobB, selA, selB, AMQ93848.1, AMQ93849.1, mogA, mobA, moeB, moeA, AMQ95050.1, moaA, moaC, moaD, moaE -> Mixed, incl. Prosthetic group metabolic process, and Molybdate ion transport
AMQ93199.1, modA, modB, modC, AMQ93465.1, AMQ93466.1, AMQ93467.1, modA-2, mobB, mogA, mobA, moeB, moeA, AMQ95050.1, moaA, moaC, moaD, moaE -> Prosthetic group metabolic process, and Molybdate ion transport
modA, modB, modC, AMQ93466.1, AMQ93467.1, modA-2 -> Molybdate ion transport, and MetI-like superfamily
